# Protein homeostasis > ubiquitin-proteasome system > ubiquitin-fold protein deconjugation > ubiquitin deconjugation > OTU deubiquitinase activities > deubiquitinase (OTU5)

Organism: Durio zibethinus
Source: MapMan bin assignment (PLAZA 5.0)

Genes assigned to this bin (2):
- Duzib133G0389
- Duzib138G1810

Identifier: 19.2.3.1.2.4
Parent bin: Protein homeostasis > ubiquitin-proteasome system > ubiquitin-fold protein deconjugation > ubiquitin deconjugation > OTU deubiquitinase activities
